MapMan bin: Solute transport > carrier-mediated transport > DMT superfamily > NST-TPT group > phosphometabolite transporter (TPT/PPT/GPT/XPT)
Species: Elaeis guineensis
Database: MapMan bin assignment (PLAZA 5.0)
Identifier: 24.2.1.1.1
Parent bin: Solute transport > carrier-mediated transport > DMT superfamily > NST-TPT group

Genes assigned to this bin (8):
- p5.00_sc00093_p0014
- p5.00_sc00008_p0113
- p5.00_sc00038_p0123
- p5.00_sc00061_p0017
- p5.00_sc00147_p0020
- p5.00_sc00213_p0042
- p5.00_sc00009_p0143
- p5.00_sc00001_p0515
